Organism: Veronia pacifica. Proteins placed by automatic annotation (unreviewed entries).

Sub-pathway: 2-hydroxy-3-oxobutyl phosphate from D-ribulose 5-phosphate
Step 1 of 1: 3,4-dihydroxy-2-butanone-4-phosphate synthase (EC 4.1.99.12). Genes: ribB (A8L45_13505, A0A1C3EGG5), ribB (A8L45_00885, A0A1C3ESI5)
  D-ribulose 5-phosphate = (2S)-2-hydroxy-3-oxobutyl phosphate + formate + H(+) [RHEA:18457]

Sub-pathway: 5-amino-6-(D-ribitylamino)uracil from GTP
Step 1 of 4: GTP cyclohydrolase II (EC 3.5.4.25). Genes: ribA (A8L45_15215, A0A1C3EF42)
  GTP + 4 H2O = 2,5-diamino-6-hydroxy-4-(5-phosphoribosylamino)-pyrimidine + formate + 2 phosphate + 3 H(+) [RHEA:23704]
Step 2 of 4: diaminohydroxyphosphoribosylaminopyrimidine deaminase (EC 3.5.4.26); 5-amino-6-(5-phosphoribosylamino)uracil reductase (EC 1.1.1.193). Genes: A8L45_13495 (A0A1C3EGJ1)
  2,5-diamino-6-hydroxy-4-(5-phosphoribosylamino)-pyrimidine + H2O + H(+) = 5-amino-6-(5-phospho-D-ribosylamino)uracil + NH4(+) [RHEA:21868]
  5-amino-6-(5-phospho-D-ribitylamino)uracil + NADP(+) = 5-amino-6-(5-phospho-D-ribosylamino)uracil + NADPH + H(+) [RHEA:17845]

Sub-pathway: riboflavin from 2-hydroxy-3-oxobutyl phosphate and 5-amino-6-(D-ribitylamino)uracil
Step 1 of 2: 6,7-dimethyl-8-ribityllumazine synthase (EC 2.5.1.78). Genes: ribH (A8L45_13510, A0A1C3EGJ2)
  (2S)-2-hydroxy-3-oxobutyl phosphate + 5-amino-6-(D-ribitylamino)uracil = 6,7-dimethyl-8-(1-D-ribityl)lumazine + phosphate + 2 H2O + H(+) [RHEA:26152]

Pathway: riboflavin biosynthesis (cofactor biosynthesis) in Veronia pacifica.
